Organism: Oryza alta
Source: MapMan bin assignment (PLAZA 5.0)

Genes assigned to this bin (10):
GWHGAZTO096229 GWHGAZTO049652 GWHGAZTO059317 GWHGAZTO073392 GWHGAZTO098818 GWHGAZTO052425 GWHGAZTO083493 GWHGAZTO034584 GWHGAZTO006989 GWHGAZTO089225

MapMan bin: RNA biosynthesis > transcriptional regulation > transcription factor (SRS)
Identifier: 15.5.45
Parent bin: RNA biosynthesis > transcriptional regulation
